Tetrahydrobiopterin metabolism in Streptococcus sanguinis SK1057
Subsystem of AGORA2 Streptococcus sanguinis SK1057, a genome-scale metabolic model of Streptococcus sanguinis SK1057, version 2.01. It holds 3 reactions and 2 genes.

- 6,7-dihydrobiopterin + H+ + NADH => NAD+ + 5,6,7,8-tetrahydrobiopterin in the cytosol. 6, 7-Dihydropteridine Reductase (EC 1.5.1.34), encoded by HMPREF9394_RS05440. MetaNetX MNXR97436.
- GTP + H2O => 7,8-dihydroneopterin 3-triphosphate(4-) + Formate + H+ in the cytosol. GTP Cyclohydrolase I (EC 3.5.4.16), encoded by 888821.3.2243_1.peg. Rhea 17476; KEGG R00424; MetaNetX MNXR100453.
- 6,7-dihydrobiopterin + H+ + NADPH => NADP+ + 5,6,7,8-tetrahydrobiopterin in the cytosol. NADPH:6, 7-Dihydropteridine Oxidoreductase Ec:1.5.1.34, encoded by HMPREF9394_RS05440. MetaNetX MNXR105334.